Fatty acid degradation - Shewanella aestuarii
KEGG pathway saes00071
Organism: Shewanella aestuarii (Prokaryotes > Bacteria > other Gammaproteobacteria > Shewanella)
The steps and any description are KEGG's general ones. This genome's genes are matched to them by orthology.
Class: Metabolism > Lipid metabolism

beta-Oxidation (module M00087, complete in this genome)
(1) Palmitoyl-CoA => trans-Hexadec-2-enoyl-CoA. Palmitoyl-CoA + FAD <=> trans-Hexadec-2-enoyl-CoA + FADH2 (R01279, EC 1.3.8.7, 1.3.99.-). Catalysed by acyl-CoA dehydrogenase: HBH39_08980; acyl-CoA dehydrogenase: HBH39_08410, HBH39_08505.
(2) trans-Hexadec-2-enoyl-CoA <=> (S)-3-Hydroxyhexadecanoyl-CoA. (S)-3-Hydroxyhexadecanoyl-CoA <=> trans-Hexadec-2-enoyl-CoA + H2O (R04738, EC 4.2.1.17). Catalysed by 3-hydroxyacyl-CoA dehydrogenase / enoyl-CoA hydratase / 3-hydroxybutyryl-CoA epimerase: fadJ (HBH39_11405); 3-hydroxyacyl-CoA dehydrogenase / enoyl-CoA hydratase / 3-hydroxybutyryl-CoA epimerase / enoyl-CoA isomerase: fadB (HBH39_00065).
(3) (S)-3-Hydroxyhexadecanoyl-CoA <=> 3-Oxopalmitoyl-CoA. (S)-3-Hydroxyhexadecanoyl-CoA + NAD+ <=> 3-Oxopalmitoyl-CoA + NADH + H+ (R04737, EC 1.1.1.35). Catalysed by 3-hydroxyacyl-CoA dehydrogenase / enoyl-CoA hydratase / 3-hydroxybutyryl-CoA epimerase: fadJ; 3-hydroxyacyl-CoA dehydrogenase / enoyl-CoA hydratase / 3-hydroxybutyryl-CoA epimerase / enoyl-CoA isomerase: fadB.
(4) 3-Oxopalmitoyl-CoA <=> Tetradecanoyl-CoA + Acetyl-CoA. Tetradecanoyl-CoA + Acetyl-CoA <=> CoA + 3-Oxopalmitoyl-CoA (R03991, EC 2.3.1.16). Catalysed by acetyl-CoA acyltransferase: fadA (HBH39_00060), HBH39_08950, fadI (HBH39_11410).
(5) Tetradecanoyl-CoA => trans-Tetradec-2-enoyl-CoA. Tetradecanoyl-CoA + FAD <=> trans-Tetradec-2-enoyl-CoA + FADH2 (R03990, EC 1.3.8.7, 1.3.99.-). Catalysed by acyl-CoA dehydrogenase: HBH39_08980; acyl-CoA dehydrogenase: HBH39_08410, HBH39_08505.
(6) trans-Tetradec-2-enoyl-CoA <=> (S)-3-Hydroxytetradecanoyl-CoA. (S)-3-Hydroxytetradecanoyl-CoA <=> trans-Tetradec-2-enoyl-CoA + H2O (R04740, EC 4.2.1.17). Catalysed by 3-hydroxyacyl-CoA dehydrogenase / enoyl-CoA hydratase / 3-hydroxybutyryl-CoA epimerase: fadJ; 3-hydroxyacyl-CoA dehydrogenase / enoyl-CoA hydratase / 3-hydroxybutyryl-CoA epimerase / enoyl-CoA isomerase: fadB.
(7) (S)-3-Hydroxytetradecanoyl-CoA <=> 3-Oxotetradecanoyl-CoA. (S)-3-Hydroxytetradecanoyl-CoA + NAD+ <=> 3-Oxotetradecanoyl-CoA + NADH (R04739, EC 1.1.1.35). Catalysed by 3-hydroxyacyl-CoA dehydrogenase / enoyl-CoA hydratase / 3-hydroxybutyryl-CoA epimerase: fadJ; 3-hydroxyacyl-CoA dehydrogenase / enoyl-CoA hydratase / 3-hydroxybutyryl-CoA epimerase / enoyl-CoA isomerase: fadB.
(8) 3-Oxotetradecanoyl-CoA <=> Lauroyl-CoA + Acetyl-CoA. Lauroyl-CoA + Acetyl-CoA <=> CoA + 3-Oxotetradecanoyl-CoA (R03858, EC 2.3.1.16). Catalysed by acetyl-CoA acyltransferase: fadA, HBH39_08950, fadI.
(9) Lauroyl-CoA => 2-trans-Dodecenoyl-CoA. Lauroyl-CoA + FAD <=> 2-trans-Dodecenoyl-CoA + FADH2 (R03857, EC 1.3.8.7, 1.3.99.-). Catalysed by acyl-CoA dehydrogenase: HBH39_08980; acyl-CoA dehydrogenase: HBH39_08410, HBH39_08505.
(10) 2-trans-Dodecenoyl-CoA <=> (S)-3-Hydroxydodecanoyl-CoA. (S)-3-Hydroxydodecanoyl-CoA <=> 2-trans-Dodecenoyl-CoA + H2O (R04170, EC 4.2.1.17). Catalysed by 3-hydroxyacyl-CoA dehydrogenase / enoyl-CoA hydratase / 3-hydroxybutyryl-CoA epimerase: fadJ; 3-hydroxyacyl-CoA dehydrogenase / enoyl-CoA hydratase / 3-hydroxybutyryl-CoA epimerase / enoyl-CoA isomerase: fadB.
(11) (S)-3-Hydroxydodecanoyl-CoA <=> 3-Oxododecanoyl-CoA. (S)-3-Hydroxydodecanoyl-CoA + NAD+ <=> 3-Oxododecanoyl-CoA + NADH + H+ (R04741, EC 1.1.1.35). Catalysed by 3-hydroxyacyl-CoA dehydrogenase / enoyl-CoA hydratase / 3-hydroxybutyryl-CoA epimerase: fadJ; 3-hydroxyacyl-CoA dehydrogenase / enoyl-CoA hydratase / 3-hydroxybutyryl-CoA epimerase / enoyl-CoA isomerase: fadB.
(12) 3-Oxododecanoyl-CoA <=> Decanoyl-CoA + Acetyl-CoA. Decanoyl-CoA + Acetyl-CoA <=> CoA + 3-Oxododecanoyl-CoA (R04742, EC 2.3.1.16). Catalysed by acetyl-CoA acyltransferase: fadA, HBH39_08950, fadI.
(13) Decanoyl-CoA => trans-Dec-2-enoyl-CoA. Decanoyl-CoA + FAD <=> trans-Dec-2-enoyl-CoA + FADH2 (R04754, EC 1.3.8.7, 1.3.99.-). Catalysed by acyl-CoA dehydrogenase: HBH39_08980; acyl-CoA dehydrogenase: HBH39_08410, HBH39_08505.
(14) trans-Dec-2-enoyl-CoA <=> (S)-Hydroxydecanoyl-CoA. (S)-Hydroxydecanoyl-CoA <=> trans-Dec-2-enoyl-CoA + H2O (R04744, EC 4.2.1.17). Catalysed by 3-hydroxyacyl-CoA dehydrogenase / enoyl-CoA hydratase / 3-hydroxybutyryl-CoA epimerase: fadJ; 3-hydroxyacyl-CoA dehydrogenase / enoyl-CoA hydratase / 3-hydroxybutyryl-CoA epimerase / enoyl-CoA isomerase: fadB.
(15) (S)-Hydroxydecanoyl-CoA <=> 3-Oxodecanoyl-CoA. Reaction R04743. No gene is listed for this step.
(16) 3-Oxodecanoyl-CoA <=> Octanoyl-CoA + Acetyl-CoA. Octanoyl-CoA + Acetyl-CoA <=> CoA + 3-Oxodecanoyl-CoA (R03778, EC 2.3.1.16). Catalysed by acetyl-CoA acyltransferase: fadA, HBH39_08950, fadI.
(17) Octanoyl-CoA => trans-Oct-2-enoyl-CoA. Octanoyl-CoA + FAD <=> trans-Oct-2-enoyl-CoA + FADH2 (R03777, EC 1.3.8.7, 1.3.99.-). Catalysed by acyl-CoA dehydrogenase: HBH39_08980; acyl-CoA dehydrogenase: HBH39_08410, HBH39_08505.
(18) trans-Oct-2-enoyl-CoA <=> (S)-3-Hydroxyoctanoyl-CoA. (S)-3-Hydroxyoctanoyl-CoA <=> trans-Oct-2-enoyl-CoA + H2O (R04746, EC 4.2.1.17). Catalysed by 3-hydroxyacyl-CoA dehydrogenase / enoyl-CoA hydratase / 3-hydroxybutyryl-CoA epimerase: fadJ; 3-hydroxyacyl-CoA dehydrogenase / enoyl-CoA hydratase / 3-hydroxybutyryl-CoA epimerase / enoyl-CoA isomerase: fadB.
(19) (S)-3-Hydroxyoctanoyl-CoA <=> 3-Oxooctanoyl-CoA. (S)-3-Hydroxyoctanoyl-CoA + NAD+ <=> 3-Oxooctanoyl-CoA + NADH + H+ (R04745, EC 1.1.1.35). Catalysed by 3-hydroxyacyl-CoA dehydrogenase / enoyl-CoA hydratase / 3-hydroxybutyryl-CoA epimerase: fadJ; 3-hydroxyacyl-CoA dehydrogenase / enoyl-CoA hydratase / 3-hydroxybutyryl-CoA epimerase / enoyl-CoA isomerase: fadB.
(20) 3-Oxooctanoyl-CoA <=> Hexanoyl-CoA + Acetyl-CoA. Hexanoyl-CoA + Acetyl-CoA <=> CoA + 3-Oxooctanoyl-CoA (R04747, EC 2.3.1.16). Catalysed by acetyl-CoA acyltransferase: fadA, HBH39_08950, fadI.
(21) Hexanoyl-CoA => trans-Hex-2-enoyl-CoA. Hexanoyl-CoA + FAD <=> trans-Hex-2-enoyl-CoA + FADH2 (R04751, EC 1.3.8.7, 1.3.99.-). Catalysed by acyl-CoA dehydrogenase: HBH39_08980; acyl-CoA dehydrogenase: HBH39_08410, HBH39_08505.
(22) trans-Hex-2-enoyl-CoA <=> (S)-Hydroxyhexanoyl-CoA. (S)-Hydroxyhexanoyl-CoA <=> trans-Hex-2-enoyl-CoA + H2O (R04749, EC 4.2.1.17). Catalysed by 3-hydroxyacyl-CoA dehydrogenase / enoyl-CoA hydratase / 3-hydroxybutyryl-CoA epimerase: fadJ; 3-hydroxyacyl-CoA dehydrogenase / enoyl-CoA hydratase / 3-hydroxybutyryl-CoA epimerase / enoyl-CoA isomerase: fadB.
(23) (S)-Hydroxyhexanoyl-CoA <=> 3-Oxohexanoyl-CoA. (S)-Hydroxyhexanoyl-CoA + NAD+ <=> 3-Oxohexanoyl-CoA + NADH + H+ (R04748, EC 1.1.1.35). Catalysed by 3-hydroxyacyl-CoA dehydrogenase / enoyl-CoA hydratase / 3-hydroxybutyryl-CoA epimerase: fadJ; 3-hydroxyacyl-CoA dehydrogenase / enoyl-CoA hydratase / 3-hydroxybutyryl-CoA epimerase / enoyl-CoA isomerase: fadB.
(24) 3-Oxohexanoyl-CoA <=> Butanoyl-CoA + Acetyl-CoA. Acetyl-CoA + Butanoyl-CoA <=> CoA + 3-Oxohexanoyl-CoA (R01177, EC 2.3.1.16, 2.3.1.9). Catalysed by acetyl-CoA C-acetyltransferase: HBH39_10885, HBH39_08950; acetyl-CoA acyltransferase: fadA, HBH39_08950, fadI.
(25) Butanoyl-CoA => Crotonoyl-CoA. Butanoyl-CoA + FAD <=> FADH2 + Crotonoyl-CoA (R01175, EC 1.3.8.7, 1.3.99.-). Catalysed by acyl-CoA dehydrogenase: HBH39_08980; acyl-CoA dehydrogenase: HBH39_08410, HBH39_08505.
(26) Crotonoyl-CoA <=> (S)-3-Hydroxybutanoyl-CoA. (S)-3-Hydroxybutanoyl-CoA <=> Crotonoyl-CoA + H2O (R03026, EC 4.2.1.17). Catalysed by 3-hydroxyacyl-CoA dehydrogenase / enoyl-CoA hydratase / 3-hydroxybutyryl-CoA epimerase: fadJ; 3-hydroxyacyl-CoA dehydrogenase / enoyl-CoA hydratase / 3-hydroxybutyryl-CoA epimerase / enoyl-CoA isomerase: fadB.
(27) (S)-3-Hydroxybutanoyl-CoA <=> Acetoacetyl-CoA. (S)-3-Hydroxybutanoyl-CoA + NAD+ <=> Acetoacetyl-CoA + NADH + H+ (R01975, EC 1.1.1.35). Catalysed by 3-hydroxyacyl-CoA dehydrogenase / enoyl-CoA hydratase / 3-hydroxybutyryl-CoA epimerase: fadJ; 3-hydroxyacyl-CoA dehydrogenase / enoyl-CoA hydratase / 3-hydroxybutyryl-CoA epimerase / enoyl-CoA isomerase: fadB.
(28) Acetoacetyl-CoA <=> Acetyl-CoA. 2 Acetyl-CoA <=> CoA + Acetoacetyl-CoA (R00238, EC 2.3.1.16, 2.3.1.9). Catalysed by acetyl-CoA C-acetyltransferase: HBH39_10885, HBH39_08950; acetyl-CoA acyltransferase: fadA, HBH39_08950, fadI.

Further reactions
  Hexadecanoic acid <=> Palmitoyl-CoA. ATP + Hexadecanoic acid + CoA <=> AMP + Palmitoyl-CoA + Diphosphate (R01280, EC 6.2.1.3). Catalysed by long-chain-fatty-acid---CoA ligase: HBH39_01420, HBH39_03815, fadD (HBH39_07685), HBH39_17150.
  (S)-3-Hydroxybutanoyl-CoA <=> (R)-3-Hydroxybutanoyl-CoA (R03276, EC 5.1.2.3). Catalysed by 3-hydroxyacyl-CoA dehydrogenase / enoyl-CoA hydratase / 3-hydroxybutyryl-CoA epimerase: fadJ; 3-hydroxyacyl-CoA dehydrogenase / enoyl-CoA hydratase / 3-hydroxybutyryl-CoA epimerase / enoyl-CoA isomerase: fadB.
  Glutaryl-CoA => Crotonoyl-CoA. Glutaryl-CoA + FAD <=> FADH2 + Crotonoyl-CoA + CO2 (R02487, EC 1.3.8.6). Catalysed by glutaryl-CoA dehydrogenase: HBH39_18210.
  cis,cis-3,6-Dodecadienoyl-CoA <=> trans,cis-Lauro-2,6-dienoyl-CoA (R04756, EC 5.3.3.8). Catalysed by 3-hydroxyacyl-CoA dehydrogenase / enoyl-CoA hydratase / 3-hydroxybutyryl-CoA epimerase / enoyl-CoA isomerase: fadB.
  Primary alcohol <=> Aldehyde. Primary alcohol + NAD+ <=> Aldehyde + NADH + H+ (R00623, EC 1.1.1.1). Catalysed by S-(hydroxymethyl)glutathione dehydrogenase / alcohol dehydrogenase: HBH39_17495; acetaldehyde dehydrogenase / alcohol dehydrogenase: adhE (HBH39_15005); alcohol dehydrogenase: yiaY (HBH39_05450).

Modules complete in this genome
  beta-Oxidation, acyl-CoA synthesis (M00086)
  beta-Oxidation (M00087)
